Organism: Lasius niger. Proteins placed by automatic annotation (unreviewed entries).

Sub-pathway: D-ribose 5-phosphate from D-ribulose 5-phosphate (non-oxidative stage)
Step 1 of 1: ribose-5-phosphate isomerase (EC 5.3.1.6). Genes: RF55_13428 (A0A0J7KA51)
  aldehydo-D-ribose 5-phosphate = D-ribulose 5-phosphate [RHEA:14657]

Sub-pathway: D-glyceraldehyde 3-phosphate and beta-D-fructose 6-phosphate from D-ribose 5-phosphate and D-xylulose 5-phosphate (non-oxidative stage)
Step 2 of 3: transaldolase (EC 2.2.1.2). Genes: RF55_4888 (A0A0J7KX77)
  D-sedoheptulose 7-phosphate + D-glyceraldehyde 3-phosphate = D-erythrose 4-phosphate + beta-D-fructose 6-phosphate [RHEA:17053]

Sub-pathway: D-ribulose 5-phosphate from D-glucose 6-phosphate (oxidative stage)
Step 1 of 3: glucose-6-phosphate dehydrogenase (NADP(+)) (EC 1.1.1.49); glucose-6-phosphate dehydrogenase [NAD(P)(+)] (EC 1.1.1.363). Genes: RF55_18363 (A0A0J7K1S3), RF55_9042 (A0A0J7KL68), RF55_7522 (A0A0J7KQB8)
  D-glucose 6-phosphate + NADP(+) = 6-phospho-D-glucono-1,5-lactone + NADPH + H(+) [RHEA:15841]
Step 2 of 3: 6-phosphogluconolactonase (EC 3.1.1.31). Genes: RF55_6422 (A0A0J7KT26)
  6-phospho-D-glucono-1,5-lactone + H2O = 6-phospho-D-gluconate + H(+) [RHEA:12556]
Step 3 of 3: phosphogluconate dehydrogenase (NADP(+)-dependent, decarboxylating) (EC 1.1.1.44). Genes: RF55_6542 (A0A0J7KSI7), RF55_11508 (A0A0J7N8G0)
  6-phospho-D-gluconate + NADP(+) = D-ribulose 5-phosphate + CO2 + NADPH [RHEA:10116]

Pathway: pentose phosphate pathway (carbohydrate degradation) in Lasius niger.
